# Pentose and glucuronate interconversions - Thioalkalivibrio paradoxus
KEGG pathway tti00040
Organism: Thioalkalivibrio paradoxus (Prokaryotes > Bacteria > other Gammaproteobacteria > Thioalkalivibrio)
Derived from the reference map by orthology, which does not show that the pathway is active here.
Class: Metabolism > Carbohydrate metabolism

## Reactions
UDP-glucose <=> UDP-glucuronate. UDP-glucose + H2O + 2 NAD+ <=> UDP-glucuronate + 2 NADH + 2 H+ (R00286, EC 1.1.1.22). Catalysed by UDPglucose 6-dehydrogenase: THITH_00415.
D-Glucose 1-phosphate => UDP-glucose. UTP + D-Glucose 1-phosphate <=> Diphosphate + UDP-glucose (R00289, EC 2.7.7.9). Catalysed by UTP--glucose-1-phosphate uridylyltransferase: THITH_07995.
2,5-Dioxopentanoate => 2-Oxoglutarate. 2,5-Dioxopentanoate + NAD+ + H2O <=> 2-Oxoglutarate + NADH + H+ (R11768, EC 1.2.1.-). Catalysed by alpha-ketoglutaric semialdehyde dehydrogenase: THITH_09490.
D-Ribulose 5-phosphate <=> D-Xylulose 5-phosphate (R01529, EC 5.1.3.1). Catalysed by ribulose-phosphate 3-epimerase: THITH_15885.
D-Ribulose <=> D-Ribulose 5-phosphate. ATP + D-Ribulose <=> ADP + D-Ribulose 5-phosphate (R01526, EC 2.7.1.47). Catalysed by D-ribulokinase: THITH_09600.
D-Ribulose 1-phosphate <=> Glycerone phosphate + Glycolaldehyde (R12696, EC 4.1.2.17). Catalysed by L-fuculose-phosphate aldolase: THITH_01730.
